One subsystem of EMBL GEMs Porticoccus hydrocarbonoclasticus MCTG13d, a genome-scale metabolic model of Porticoccus hydrocarbonoclasticus MCTG13d: 10 reactions and 12 genes.
The model file names no subsystems; reactions are grouped by the subsystem or pathway that their identifiers have in BiGG, VMH, KEGG or MetaCyc, so a group may be only a fragment of its pathway.

reaction | equation | compartment | EC | gene rule | PMID
Phosphoribosylpyrophosphate synthetase | ATP + Alpha-D-Ribose 5-phosphate <=> AMP + H+ + 5-Phospho-alpha-D-ribose 1-diphosphate | cytosol | 2.7.6.1 | U740_RS05960 [WP_036859688_1] or U740_RS01400 [WP_036860974_1] | -
ATP phosphoribosyltransferase | ATP + 5-Phospho-alpha-D-ribose 1-diphosphate => Diphosphate + 1-(5-Phosphoribosyl)-ATP | cytosol | 2.4.2.17 | hisG [WP_036859248_1] | -
Phosphoribosyl-ATP pyrophosphatase | H2O + 1-(5-Phosphoribosyl)-ATP => H+ + Diphosphate + 1-(5-Phosphoribosyl)-AMP | cytosol | 3.6.1.31 | U740_RS07255 [WP_036859983_1] | -
Phosphoribosyl-AMP cyclohydrolase | H2O + 1-(5-Phosphoribosyl)-AMP => 1-(5-Phosphoribosyl)-5-[(5-phosphoribosylamino)methylideneamino]imidazole-4-carboxamide | cytosol | 3.5.4.19 | hisI [WP_036861609_1] | -
1-(5-phosphoribosyl)-5-[(5-phosphoribosylamino)methylideneamino)imidazole-4-carboxamide isomerase | 1-(5-Phosphoribosyl)-5-[(5-phosphoribosylamino)methylideneamino]imidazole-4-carboxamide <=> 5-[(5-phospho-1-deoxyribulos-1-ylamino)methylideneamino]-1-(5-phosphoribosyl)imidazole-4-carboxamide | cytosol | 5.3.1.16 | hisA [WP_036860032_1] | -
Imidazole-glycerol-3-phosphate synthase | L-Glutamine + 5-[(5-phospho-1-deoxyribulos-1-ylamino)methylideneamino]-1-(5-phosphoribosyl)imidazole-4-carboxamide => 5-Amino-1-(5-Phospho-D-ribosyl)imidazole-4-carboxamide + D-erythro-1-(Imidazol-4-yl)glycerol 3-phosphate + L-Glutamate + H+ | cytosol | 4.1.3.- | hisF [WP_036859205_1] and hisH [WP_036860031_1] | -
Imidazoleglycerol-phosphate dehydratase | D-erythro-1-(Imidazol-4-yl)glycerol 3-phosphate => H2O + 3-(Imidazol-4-yl)-2-oxopropyl phosphate | cytosol | 4.2.1.19 | hisB [WP_036860030_1] | -
Histidinol-phosphate transaminase | L-Glutamate + 3-(Imidazol-4-yl)-2-oxopropyl phosphate => 2-Oxoglutarate + L-Histidinol phosphate | cytosol | 2.6.1.9 | hisC [WP_036859251_1] | -
Histidinol-phosphatase | H2O + L-Histidinol phosphate => L-Histidinol + Phosphate | cytosol | 3.1.3.15 | gmhB [WP_081890817_1] | -
Histidinol dehydrogenase | H2O + L-Histidinol + 2 Nicotinamide adenine dinucleotide => 3 H+ + L-Histidine + 2 Nicotinamide adenine dinucleotide - reduced | cytosol | 1.1.1.23 | hisD [WP_036859250_1] | -

Subsystem: Histidine metabolism